Organism: Solanum pennellii
Source: SpennelliiCyc enzyme list, placed on PMN pathways by enzyme name (computationally predicted pathway/genome database)

Reaction steps:
1. dioxygen + H2O + putrescine => ammonium + hydrogen peroxide + 4-aminobutanal (EC 1.4.3.10)
   enzyme: putrescine oxidase, encoded by Sopen03g001170, Sopen09g030760, Sopen09g030770
2. 4-aminobutanal <=> 1-pyrroline + H2O (EC 2.6.1.82; spontaneous)
3. 4-aminobutanal + NAD+ + H2O => 4-aminobutanoate + NADH + 2 H+ (EC 1.2.1.19)
   no enzyme is linked to this step in the database
   follows step 1

Genes (3): Sopen03g001170, Sopen09g030760, Sopen09g030770

The pathway described above is: putrescine degradation IV

Identifier: PWY-2
Pathway class: Putrescine Degradation
Evidence in the reference record: experimental
References: PMID 9681017

Summary (from the reference record of this pathway):
General Backround Polyamines (the most common of which are putrescine, spermidine and spermine), a group of positively charged small molecules present in virtually in all living organisms, have been implicated in many biological processes, including binding to nucleic acids, stabilizing membranes, and stimulating several enzymes [PMID 3157043, 4873311, 1409623, 2185470]. Although polyamines are clearly necessary for optimal cell growth, a surplus of polyamines can cause inhibition of growth and protein synthesis [PMID 8223591], and thus a balance is desired between the production and breakdown of polyamines About This Pathway The unique feature of this pathway is the enzyme catalyzing the first step, a H2O2-generating copper-containing amine oxidase that acts upon putrescine.
